# Lipid metabolism > glycerolipid biosynthesis > phosphatidylethanolamine > mitochondrial phosphatidylserine decarboxylation pathway > phosphatidylserine-transfer-dependent route > UPS2-Mdm35 phospholipid transfer complex

Organism: Cucumis sativus L.
Source: MapMan bin assignment (PLAZA 5.0)

Lipid metabolism > glycerolipid biosynthesis > phosphatidylethanolamine > mitochondrial phosphatidylserine decarboxylation pathway > phosphatidylserine-transfer-dependent route > UPS2-Mdm35 phospholipid transfer complex > component UPS2 (1):
- CsaV3_1G042730

Lipid metabolism > glycerolipid biosynthesis > phosphatidylethanolamine > mitochondrial phosphatidylserine decarboxylation pathway > phosphatidylserine-transfer-dependent route > UPS2-Mdm35 phospholipid transfer complex > component Mdm35 (1):
- CsaV3_6G032120

Identifier: 5.2.4.3.1.1
Parent bin: Lipid metabolism > glycerolipid biosynthesis > phosphatidylethanolamine > mitochondrial phosphatidylserine decarboxylation pathway > phosphatidylserine-transfer-dependent route
Child terms with annotated genes: Lipid metabolism > glycerolipid biosynthesis > phosphatidylethanolamine > mitochondrial phosphatidylserine decarboxylation pathway > phosphatidylserine-transfer-dependent route > UPS2-Mdm35 phospholipid transfer complex > component UPS2 (1); Lipid metabolism > glycerolipid biosynthesis > phosphatidylethanolamine > mitochondrial phosphatidylserine decarboxylation pathway > phosphatidylserine-transfer-dependent route > UPS2-Mdm35 phospholipid transfer complex > component Mdm35 (1)
